One subsystem of EMBL GEMs Thermanaerovibrio acidaminovorans DSM 6589, a genome-scale metabolic model of Thermanaerovibrio acidaminovorans DSM 6589: 15 reactions and 16 genes.
The model file names no subsystems; reactions are grouped by the subsystem or pathway that their identifiers have in BiGG, VMH, KEGG or MetaCyc, so a group may be only a fragment of its pathway.

1. Allantoate amidinohydrolase  reversible, EC 3.5.3.4
   Allantoate + H2O ⇌ (-)-Ureidoglycolate + Urea  (cytosol)

2. Phosphoribosylpyrophosphate synthetase, EC 2.7.6.1
   ATP + Alpha-D-Ribose 5-phosphate ⇌ AMP + H+ + 5-Phospho-alpha-D-ribose 1-diphosphate  (cytosol)
   Genes: YP_003317589.1

3. ATP phosphoribosyltransferase, EC 2.4.2.17
   ATP + 5-Phospho-alpha-D-ribose 1-diphosphate → Diphosphate + 1-(5-Phosphoribosyl)-ATP  (cytosol)
   Genes: YP_003316748.1

4. Phosphoribosyl-ATP pyrophosphatase, EC 3.6.1.31
   H2O + 1-(5-Phosphoribosyl)-ATP → H+ + Diphosphate + 1-(5-Phosphoribosyl)-AMP  (cytosol)
   Genes: YP_003316743.1

5. Phosphoribosyl-AMP cyclohydrolase, EC 3.5.4.19
   H2O + 1-(5-Phosphoribosyl)-AMP → 1-(5-Phosphoribosyl)-5-[(5-phosphoribosylamino)methylideneamino]imidazole-4-carboxamide  (cytosol)
   Genes: YP_003316743.1

6. 1-(5-phosphoribosyl)-5-[(5-phosphoribosylamino)methylideneamino)imidazole-4-carboxamide isomerase, EC 5.3.1.16
   1-(5-Phosphoribosyl)-5-[(5-phosphoribosylamino)methylideneamino]imidazole-4-carboxamide ⇌ 5-[(5-phospho-1-deoxyribulos-1-ylamino)methylideneamino]-1-(5-phosphoribosyl)imidazole-4-carboxamide  (cytosol)
   Genes: YP_003316745.1

7. Imidazole-glycerol-3-phosphate synthase, EC 4.1.3.-
   L-Glutamine + 5-[(5-phospho-1-deoxyribulos-1-ylamino)methylideneamino]-1-(5-phosphoribosyl)imidazole-4-carboxamide → 5-Amino-1-(5-Phospho-D-ribosyl)imidazole-4-carboxamide + D-erythro-1-(Imidazol-4-yl)glycerol 3-phosphate + L-Glutamate + H+  (cytosol)
   Genes: YP_003316744.1 or YP_003317192.1 or YP_003317193.1 or (YP_003316744.1 and YP_003317192.1)

8. Imidazoleglycerol-phosphate dehydratase, EC 4.2.1.19
   D-erythro-1-(Imidazol-4-yl)glycerol 3-phosphate → H2O + 3-(Imidazol-4-yl)-2-oxopropyl phosphate  (cytosol)
   Genes: YP_003316747.1

9. Histidinol-phosphate transaminase, EC 2.6.1.9
   L-Glutamate + 3-(Imidazol-4-yl)-2-oxopropyl phosphate → 2-Oxoglutarate + L-Histidinol phosphate  (cytosol)
   Genes: YP_003316751.1 or YP_003317492.1

10. Histidinol-phosphatase, EC 3.1.3.15
   H2O + L-Histidinol phosphate → L-Histidinol + Phosphate  (cytosol)

11. Histidinol dehydrogenase, EC 1.1.1.23
   H2O + L-Histidinol + 2 NAD+ → 3 H+ + L-Histidine + 2 NADH  (cytosol)
   Genes: YP_003316555.1

12. Histidase r, EC 4.3.1.3
   L-Histidine → Ammonium + Urocanate  (cytosol)
   Genes: YP_003316713.1 or YP_003317430.1

13. Urocanase, EC 4.2.1.49
   H2O + Urocanate → 4-Imidazolone-5-propanoate  (cytosol)
   Genes: YP_003317122.1

14. Imidazolonepropionase, EC 3.5.2.7
   H2O + 4-Imidazolone-5-propanoate → H+ + N-Formimidoyl-L-glutamate  (cytosol)
   Genes: YP_003317428.1

15. Formimidoylglutamase, EC 3.5.3.8
   H+ + H2O + N-Formimidoyl-L-glutamate → L-Glutamate + Formamide  (cytosol)
   Genes: YP_003316753.1

Genes: YP_003316748.1, YP_003316753.1, YP_003316713.1, YP_003317430.1, YP_003316555.1, YP_003316751.1, YP_003317492.1, YP_003316744.1, YP_003317192.1, YP_003317193.1, YP_003316747.1, YP_003317428.1, YP_003316743.1, YP_003316745.1, YP_003317589.1, YP_003317122.1

Subsystem: Histidine metabolism